Folate transport and metabolism - Achromobacter sp. B7
KEGG pathway achb04981
Organism: Achromobacter sp. B7 (Prokaryotes > Bacteria > Betaproteobacteria > Achromobacter)
Projected from a reference pathway through KEGG orthologs, so not all of it need apply to this organism.
Class: Organismal Systems > Digestive system

Genes
- DVB37_26825: 5-formyltetrahydrofolate cyclo-ligase [K01934; EC 6.3.3.2]
- DVB37_24150: dihydrofolate reductase [K00287; EC 1.5.1.3]
- DVB37_02840: serine hydroxymethyltransferase [K00600; EC 2.1.2.1]
- DVB37_04620: serine hydroxymethyltransferase [K00600; EC 2.1.2.1]
- DVB37_24140: thymidylate synthase [K00560; EC 2.1.1.45]
- DVB37_02180: methionine synthase [K00548; EC 2.1.1.13]
